Organism: Anopheles farauti. Proteins placed by automatic annotation (unreviewed entries).

Member: deoxyhypusine monooxygenase (EC 1.14.99.29). Genes: AFAF004572 (A0A182Q7H2)
  [eIF5A protein]-deoxyhypusine + AH2 + O2 = [eIF5A protein]-hypusine + A + H2O [RHEA:14101]

Pathway: eIF5A hypusination (protein modification) in Anopheles farauti.
